Amino Acid Metabolism in Catenuloplanes japonicus NRRL B 16061
Subsystem of EMBL GEMs Catenuloplanes japonicus NRRL B 16061, a genome-scale metabolic model of Catenuloplanes japonicus NRRL B 16061. It holds 5 reactions and 8 genes.
The model file names no subsystems; reactions are grouped by the subsystem or pathway that their identifiers have in BiGG, VMH, KEGG or MetaCyc, so a group may be only a fragment of its pathway.

1. L-alanine dehydrogenase, EC 1.4.1.1
   L-Alanine + H2O + NAD+ -> H+ + NADH + Ammonium + Pyruvate  (cytosol)
   Genes: WP_033345264.1

2. Phenylacetate-CoA ligase (indoleacetate)
   ATP + CoA + Indole 3 acetate -> AMP + Diphosphate + S-2-(indol-3-yl)acetyl-CoA  (cytosol)
   Genes: WP_033345073.1

3. Pyridoxal-5-phosphate synthase
   Glyceraldehyde 3-phosphate + L-Glutamine + Alpha-D-Ribose 5-phosphate -> L-Glutamate + H+ + 3 H2O + Phosphate + Pyridoxal 5'-phosphate  (cytosol)
   Genes: WP_033341816.1 and WP_051798775.1

4. Ornithine transacetylase, EC 2.3.1.35
   N2-Acetyl-L-ornithine + L-Glutamate <-> N-Acetyl-L-glutamate + Ornithine  (cytosol)
   Genes: WP_033340745.1 or WP_033341049.1

5. PUTA3, EC 1.2.1.88
   L-Glutamate 5-semialdehyde + H2O + NAD+ -> L-Glutamate + 2 H+ + NADH  (cytosol)
   Genes: WP_033338727.1 or WP_051799135.1